Coenzyme metabolism > iron-sulfur cluster assembly machinery > cytosolic CIA system > assembly phase > electron donor complex > component DRE2
Marchantia polymorpha, MapMan bin assignment (PLAZA 5.0)

Identifier: 7.11.3.1.1.1
Parent bin: Coenzyme metabolism > iron-sulfur cluster assembly machinery > cytosolic CIA system > assembly phase > electron donor complex

Genes assigned to this bin (1):
- Mapoly0032s0120
